One subsystem of AGORA2 Paracoccus yeei ATCC BAA 599, a genome-scale metabolic model of Paracoccus yeei ATCC BAA 599, version 2.01: 150 reactions and 37 genes.
Reactions are grouped by the subsystem they have in other AGORA2 strains.

reaction | equation | compartment | EC | gene rule | PMID
14-methyl-hexa-decanoyl-ACP[acyl-carrier-protein] transferase | 14-methyl-hexa-decanoyl-ACP + CoA <-> acyl carrier protein + fa12coa,Anteiso-C17:0 CoA Anteisoheptadecanoyl-CoA | cytoplasm | 2.3.1.180 | g.242186.CDS.1216 | -
2-methylbutanoyl-CoA[acyl-carrier-protein] transferase | 2-methylbutanoyl-CoA(4-) + acyl carrier protein <-> 2-methylbutanoyl-ACP,2-methylbutyryl-ACP + CoA | cytoplasm | 2.3.1.180 | g.242186.CDS.1216 | -
12-methyl-tetra-decanoyl-ACP[acyl-carrier-protein] transferase | 12-methyl-tetra-decanoyl-ACP + CoA <-> acyl carrier protein + fa4coa,Anteiso-C15:0 CoA Anteisopentadecanoyl-CoA | cytoplasm | 2.3.1.180 | g.242186.CDS.1216 | -
2-methylpropionyl-CoA[acyl-carrier-protein] transferase | acyl carrier protein + isobutyryl-CoA(4-) <-> 2-methylpropionyl-ACP,isobutyryl-ACP + CoA | cytoplasm | 2.3.1.180 | g.242186.CDS.1216 | -
14-methyl-pentadecanoyl-ACP[acyl-carrier-protein] transferase | 14-methyl-pentadecanoyl-ACP + CoA <-> acyl carrier protein + fa6coa,Iso-C16:0 CoA Isohexadecanoyl-CoA | cytoplasm | 2.3.1.180 | g.242186.CDS.1216 | -
15-methyl-hexa-decanoyl-ACP[acyl-carrier-protein] transferase | 15-methyl-hexa-decanoyl-ACP + CoA <-> acyl carrier protein + fa11coa, Iso-C17:0 CoA Isoheptadecanoyl-CoA | cytoplasm | 2.3.1.180 | g.242186.CDS.1216 | -
13-methyl-tetra-decanoyl-ACP[acyl-carrier-protein] transferase | 13-methyl-tetra-decanoyl-ACP + CoA <-> acyl carrier protein + fa3coa,Iso-C15:0 CoA Isopentadecanoyl-CoA | cytoplasm | 2.3.1.180 | g.242186.CDS.1216 | -
12-methyl-tridecanoyl-ACP[acyl-carrier-protein] transferase | 12-methyl-tridecanoyl-ACP + CoA <-> acyl carrier protein + fa1coa,Iso-C14:0 CoA Isotetradecanoyl-CoA | cytoplasm | 2.3.1.180 | g.242186.CDS.1216 | -
3-methylbutanoyl-CoA[acyl-carrier-protein] transferase | acyl carrier protein + Isovaleryl-CoA <-> 3-methylbutanoyl-ACP,isovaleryl-ACP + CoA | cytoplasm | 2.3.1.180 | g.242186.CDS.1216 | -
hexadecanoyl-ACP[acyl-carrier-protein] transferase | CoA + Palmitoyl-ACP (n-C16:0ACP) <-> acyl carrier protein + Palmitoyl-CoA (n-C16:0CoA) | cytoplasm | 2.3.1.180 | g.242186.CDS.1216 | -
stearyl-ACP[acyl-carrier-protein] transferase | CoA + Octadecanoyl-ACP (n-C18:0ACP) <-> acyl carrier protein + Stearoyl-CoA (n-C18:0CoA) | cytoplasm | 2.3.1.180 | g.242186.CDS.1216 | -
tetradecanoyl-ACP[acyl-carrier-protein] transferase | CoA + Myristoyl-ACP (n-C14:0ACP) <-> acyl carrier protein + Tetradecanoyl-CoA (n-C14:0CoA) | cytoplasm | 2.3.1.180 | g.242186.CDS.1216 | -
myristoyl-1-acylglycerol-3-phosphate O-acyltransferase | 1-tetradecanoyl-sn-glycerol 3-phosphate + Tetradecanoyl-CoA (n-C14:0CoA) -> CoA + 1,2-ditetradecanoyl-sn-glycerol 3-phosphate | cytoplasm | 2.3.1.51 | g.242186.CDS.2448 or g.242186.CDS.103 | -
CDP-diacylglycerol synthetase (n-C14:0) | CTP + H+ + 1,2-ditetradecanoyl-sn-glycerol 3-phosphate -> CDP-1,2-ditetradecanoylglycerol + Diphosphate | cytoplasm | 2.7.7.41 | g.242186.CDS.2885 | -
Phosphatidylglycerol synthase (n-C14:0) | CDP-1,2-ditetradecanoylglycerol + Glycerol 3-phosphate -> CMP + H+ + Phosphatidylglycerophosphate (ditetradecanoyl, n-C14:0) | cytoplasm | 2.7.8.5 | g.242186.CDS.2258 | -
phosphatidylglycerol phosphate phosphatase (n-C14:0) | H2O + Phosphatidylglycerophosphate (ditetradecanoyl, n-C14:0) -> Phosphatidylglycerol (ditetradecanoyl, n-C14:0) + phosphate | cytoplasm | 3.1.3.27 | g.242186.CDS.1422 | -
myristoyl-cardiolipin synthase | 2 Phosphatidylglycerol (ditetradecanoyl, n-C14:0) <-> cardiolipin (tetratetradecanoyl, n-C14:0) + Glycerol | cytoplasm | 2.7.8.- | g.242186.CDS.187 | -
palmitoyl-cardiolipin synthase | 2 Phosphatidylglycerol (dihexadecanoyl, n-C16:0) <-> cardiolipin (tetrahexadecanoyl, n-C16:0) + Glycerol | cytoplasm | 2.7.8.- | g.242186.CDS.187 | -
stearoyl-cardiolipin synthase | 2 Phosphatidylglycerol (dioctadecanoyl, n-C18:0) <-> cardiolipin (tetraoctadecanoyl, n-C18:0) + Glycerol | cytoplasm | 2.7.8.- | g.242186.CDS.187 | -
anteisopentadecanoyl-cardiolipin synthase | 2 Phosphatidylglycerol (12-methyl-tetradecanoyl, anteiso-C15) <-> cardiolipin (12-methyl-tetradecanoyl, anteiso-C15) + Glycerol | cytoplasm | 2.7.8.- | g.242186.CDS.187 | -
anteisoheptadecanoyl-cardiolipin synthase | 2 Phosphatidylglycerol (14-methyl-hexadecanoyl, anteiso-C17) <-> cardiolipin (14-methyl-hexadecanoyl, anteiso-C17) + Glycerol | cytoplasm | 2.7.8.- | g.242186.CDS.187 | -
isotetradecanoyl-cardiolipin synthase | 2 Phosphatidylglycerol (12-methyltridecanoyl, iso-C14) <-> cardiolipin (12-methyl-tridecanoyl, iso-C14) + Glycerol | cytoplasm | 2.7.8.- | g.242186.CDS.187 | -
isopentadecanoyl-cardiolipin synthase | 2 Phosphatidylglycerol (13-methyltetradecanoyl, iso-C15) <-> cardiolipin (13-methyl-tetradecanoyl, iso-C15) + Glycerol | cytoplasm | 2.7.8.- | g.242186.CDS.187 | -
isohexadecanoyl-cardiolipin synthase | 2 Phosphatidylglycerol (14-methylpentadecanoyl, iso-C16) <-> cardiolipin (14-methyl-pentadecanoyl, iso-C16) + Glycerol | cytoplasm | 2.7.8.- | g.242186.CDS.187 | -
isoheptadecanoyl-cardiolipin synthase | 2 Phosphatidylglycerol (15-methyl-hexadecanoyl, iso-C17) <-> cardiolipin (15-methyl-hexadecanoyl, iso-C17) + Glycerol | cytoplasm | 2.7.8.- | g.242186.CDS.187 | -
Glycerol Kinase | ATP + Glycerol -> ADP + Glycerol 3-phosphate + H+ | cytoplasm | 2.7.1.30 | g.242186.CDS.1572 | -
glycerol-3-phosphate acyltransferase (C12:0) | Dodecanoyl-ACP (n-C12:0ACP) + Glycerol 3-phosphate -> 1-acyl-sn-glycerol 3-phosphate(2-) + acyl carrier protein | cytoplasm | 2.3.1.15 | g.242186.CDS.2322 and g.242186.CDS.878 | -
1-tetradecanoyl-sn-glycerol 3-phosphate O-acyltransferase (n-C12:0) | 1-acyl-sn-glycerol 3-phosphate(2-) + Dodecanoyl-ACP (n-C12:0ACP) -> acyl carrier protein + 1,2-didodecanoyl-sn-glycerol 3-phosphate | cytoplasm | 2.3.1.51 | g.242186.CDS.103 or g.242186.CDS.2448 | -
CDP-diacylglycerol synthetase (n-C12:0) | CTP + H+ + 1,2-didodecanoyl-sn-glycerol 3-phosphate -> CDP-1,2-didodecanoylglycerol + Diphosphate | cytoplasm | 2.7.7.41 | g.242186.CDS.2885 | -
Phosphatidylglycerol synthase (n-C12:0) | CDP-1,2-didodecanoylglycerol + Glycerol 3-phosphate -> CMP + H+ + Phosphatidylglycerophosphate (didodecanoyl, n-C12:0) | cytoplasm | 2.7.8.5 | g.242186.CDS.2258 | -
phosphatidylglycerol phosphate phosphatase (n-C14:0) | H2O + Phosphatidylglycerophosphate (didodecanoyl, n-C12:0) -> Phosphatidylglycerol (didodecanoyl, n-C12:0) + phosphate | cytoplasm | 3.1.3.27 | g.242186.CDS.1422 | -
Lysophospholipase L1 (2-acylglycerophosphotidate, n-C12:0) | 1-acyl-sn-glycerol 3-phosphate(2-) + H2O -> laurate + Glycerol 3-phosphate + H+ | cytoplasm | 3.1.1.5 | g.242186.CDS.2490 | -
glycerol-3-phosphate acyltransferase (C14:0) | Glycerol 3-phosphate + Myristoyl-ACP (n-C14:0ACP) -> 1-tetradecanoyl-sn-glycerol 3-phosphate + acyl carrier protein | cytoplasm | 2.3.1.15 | g.242186.CDS.878 and g.242186.CDS.2322 | -
1-tetradecanoyl-sn-glycerol 3-phosphate O-acyltransferase (n-C14:0) | 1-tetradecanoyl-sn-glycerol 3-phosphate + Myristoyl-ACP (n-C14:0ACP) -> acyl carrier protein + 1,2-ditetradecanoyl-sn-glycerol 3-phosphate | cytoplasm | 2.3.1.51 | g.242186.CDS.103 or g.242186.CDS.2448 | -
Lysophospholipase L1 (2-acylglycerophosphotidate, n-C14:0) | 1-tetradecanoyl-sn-glycerol 3-phosphate + H2O -> Glycerol 3-phosphate + H+ + tetradecanoate (n-C14:0) | cytoplasm | 3.1.1.5 | g.242186.CDS.2490 | -
glycerol-3-phosphate acyltransferase (C14:1) | Glycerol 3-phosphate + cis-tetradec-7-enoyl-[acyl-carrier protein] (n-C14:1) -> 1-tetradec-7-enoyl-sn-glycerol 3-phosphate + acyl carrier protein | cytoplasm | 2.3.1.15 | g.242186.CDS.2322 and g.242186.CDS.878 | -
1-tetradec-7-enoyl-sn-glycerol 3-phosphate O-acyltransferase (n-C14:1) | 1-tetradec-7-enoyl-sn-glycerol 3-phosphate + cis-tetradec-7-enoyl-[acyl-carrier protein] (n-C14:1) -> acyl carrier protein + 1,2-ditetradec-7-enoyl-sn-glycerol 3-phosphate | cytoplasm | 2.3.1.51 | g.242186.CDS.2448 or g.242186.CDS.103 | -
CDP-diacylglycerol synthetase (n-C14:1) | CTP + H+ + 1,2-ditetradec-7-enoyl-sn-glycerol 3-phosphate -> CDP-1,2-ditetradec-7-enoylglycerol + Diphosphate | cytoplasm | 2.7.7.41 | g.242186.CDS.2885 | -
Phosphatidylglycerol synthase (n-C14:1) | CDP-1,2-ditetradec-7-enoylglycerol + Glycerol 3-phosphate -> CMP + H+ + Phosphatidylglycerophosphate (ditetradec-7-enoyl, n-C14:1) | cytoplasm | 2.7.8.5 | g.242186.CDS.2258 | -
phosphatidylglycerol phosphate phosphatase (n-C14:1) | H2O + Phosphatidylglycerophosphate (ditetradec-7-enoyl, n-C14:1) -> Phosphatidylglycerol (ditetradec-7-enoyl, n-C14:1) + phosphate | cytoplasm | 3.1.3.27 | g.242186.CDS.1422 | -
Lysophospholipase L1 (2-acylglycerophosphotidate, n-C14:1) | 1-tetradec-7-enoyl-sn-glycerol 3-phosphate + H2O -> Glycerol 3-phosphate + H+ + tetradecenoate (n-C14:1) | cytoplasm | 3.1.1.5 | g.242186.CDS.2490 | -
glycerol-3-phosphate acyltransferase (C16:0) | Glycerol 3-phosphate + Palmitoyl-ACP (n-C16:0ACP) -> 1-hexadecanoyl-sn-glycerol 3-phosphate + acyl carrier protein | cytoplasm | 2.3.1.15 | g.242186.CDS.2322 and g.242186.CDS.878 | -
palmitoyl-1-acylglycerol-3-phosphate O-acyltransferase | 1-hexadecanoyl-sn-glycerol 3-phosphate + Palmitoyl-CoA (n-C16:0CoA) -> CoA + 1,2-dihexadecanoyl-sn-glycerol 3-phosphate | cytoplasm | 2.3.1.51 | g.242186.CDS.103 or g.242186.CDS.2448 | -
CDP-diacylglycerol synthetase (n-C16:0) | CTP + H+ + 1,2-dihexadecanoyl-sn-glycerol 3-phosphate -> CDP-1,2-dihexadecanoylglycerol + Diphosphate | cytoplasm | 2.7.7.41 | g.242186.CDS.2885 | -
Phosphatidylglycerol synthase (n-C16:0) | CDP-1,2-dihexadecanoylglycerol + Glycerol 3-phosphate -> CMP + H+ + Phosphatidylglycerophosphate (dihexadecanoyl, n-C16:0) | cytoplasm | 2.7.8.5 | g.242186.CDS.2258 | -
phosphatidylglycerol phosphate phosphatase (n-C16:0) | H2O + Phosphatidylglycerophosphate (dihexadecanoyl, n-C16:0) -> Phosphatidylglycerol (dihexadecanoyl, n-C16:0) + phosphate | cytoplasm | 3.1.3.27 | g.242186.CDS.1422 | -
1-hexadecanoyl-sn-glycerol 3-phosphate O-acyltransferase (n-C16:0) | 1-hexadecanoyl-sn-glycerol 3-phosphate + Palmitoyl-ACP (n-C16:0ACP) -> acyl carrier protein + 1,2-dihexadecanoyl-sn-glycerol 3-phosphate | cytoplasm | 2.3.1.51 | g.242186.CDS.103 or g.242186.CDS.2448 | -
Lysophospholipase L1 (2-acylglycerophosphotidate, n-C16:0) | 1-hexadecanoyl-sn-glycerol 3-phosphate + H2O -> Glycerol 3-phosphate + H+ + Hexadecanoate (n-C16:0) | cytoplasm | 3.1.1.5 | g.242186.CDS.2490 | -
glycerol-3-phosphate acyltransferase (C16:1) | Glycerol 3-phosphate + cis-hexadec-9-enoyl-[acyl-carrier protein] (n-C16:1) -> 1-hexadec-9-enoyl-sn-glycerol 3-phosphate + acyl carrier protein | cytoplasm | 2.3.1.15 | g.242186.CDS.878 and g.242186.CDS.2322 | -
1-hexadec-7-enoyl-sn-glycerol 3-phosphate O-acyltransferase (n-C16:1) | 1-hexadec-9-enoyl-sn-glycerol 3-phosphate + cis-hexadec-9-enoyl-[acyl-carrier protein] (n-C16:1) -> acyl carrier protein + 1,2-dihexadec-9-enoyl-sn-glycerol 3-phosphate | cytoplasm | 2.3.1.51 | g.242186.CDS.2448 or g.242186.CDS.103 | -
CDP-diacylglycerol synthetase (n-C16:1) | CTP + H+ + 1,2-dihexadec-9-enoyl-sn-glycerol 3-phosphate -> CDP-1,2-dihexadec-9-enoylglycerol + Diphosphate | cytoplasm | 2.7.7.41 | g.242186.CDS.2885 | -
Phosphatidylglycerol synthase (n-C16:1) | CDP-1,2-dihexadec-9-enoylglycerol + Glycerol 3-phosphate -> CMP + H+ + Phosphatidylglycerophosphate (dihexadec-9-enoyl, n-C16:1) | cytoplasm | 2.7.8.5 | g.242186.CDS.2258 | -
phosphatidylglycerol phosphate phosphatase (n-C16:1) | H2O + Phosphatidylglycerophosphate (dihexadec-9-enoyl, n-C16:1) -> Phosphatidylglycerol (dihexadec-9-enoyl, n-C16:1) + phosphate | cytoplasm | 3.1.3.27 | g.242186.CDS.1422 | -
Lysophospholipase L1 (2-acylglycerophosphotidate, n-C16:1) | 1-hexadec-9-enoyl-sn-glycerol 3-phosphate + H2O -> Glycerol 3-phosphate + H+ + Hexadecenoate (n-C16:1) | cytoplasm | 3.1.1.5 | g.242186.CDS.2490 | -
glycerol-3-phosphate acyltransferase (C18:0) | Glycerol 3-phosphate + Octadecanoyl-ACP (n-C18:0ACP) -> 1-octadecanoyl-sn-glycerol 3-phosphate + acyl carrier protein | cytoplasm | 2.3.1.15 | g.242186.CDS.2322 and g.242186.CDS.878 | -
stearoyl-1-acylglycerol-3-phosphate O-acyltransferase | 1-octadecanoyl-sn-glycerol 3-phosphate + Stearoyl-CoA (n-C18:0CoA) -> CoA + 1,2-dioctadecanoyl-sn-glycerol 3-phosphate | cytoplasm | 2.3.1.51 | g.242186.CDS.103 or g.242186.CDS.2448 | -
CDP-diacylglycerol synthetase (n-C18:0) | CTP + H+ + 1,2-dioctadecanoyl-sn-glycerol 3-phosphate -> CDP-1,2-dioctadecanoylglycerol + Diphosphate | cytoplasm | 2.7.7.41 | g.242186.CDS.2885 | -
Phosphatidylglycerol synthase (n-C18:0) | CDP-1,2-dioctadecanoylglycerol + Glycerol 3-phosphate -> CMP + H+ + Phosphatidylglycerophosphate (dioctadecanoyl, n-C18:0) | cytoplasm | 2.7.8.5 | g.242186.CDS.2258 | -
phosphatidylglycerol phosphate phosphatase (n-C18:0) | H2O + Phosphatidylglycerophosphate (dioctadecanoyl, n-C18:0) -> Phosphatidylglycerol (dioctadecanoyl, n-C18:0) + phosphate | cytoplasm | 3.1.3.27 | g.242186.CDS.1422 | -
Phosphatidylserine syntase (n-C18:0) | CDP-1,2-dioctadecanoylglycerol + L-serine -> CMP + H+ + phosphatidylserine (dioctadecanoyl, n-C18:0) | cytoplasm | 2.7.8.8 | - | -
Phosphatidylserine decarboxylase (n-C18:0) | H+ + phosphatidylserine (dioctadecanoyl, n-C18:0) -> CO2 + phosphatidylethanolamine (dioctadecanoyl, n-C18:0) | cytoplasm | 4.1.1.65 | - | -
1-octadecanoyl-sn-glycerol 3-phosphate O-acyltransferase (n-C18:0) | 1-octadecanoyl-sn-glycerol 3-phosphate + Octadecanoyl-ACP (n-C18:0ACP) -> acyl carrier protein + 1,2-dioctadecanoyl-sn-glycerol 3-phosphate | cytoplasm | 2.3.1.51 | g.242186.CDS.103 or g.242186.CDS.2448 | -
Lysophospholipase L1 (2-acylglycerophosphotidate, n-C18:0) | 1-octadecanoyl-sn-glycerol 3-phosphate + H2O -> Glycerol 3-phosphate + H+ + octadecanoate (n-C18:0) | cytoplasm | 3.1.1.5 | g.242186.CDS.2490 | -
glycerol-3-phosphate acyltransferase (C18:1) | Glycerol 3-phosphate + cis-octadec-11-enoyl-[acyl-carrier protein] (n-C18:1) -> 1-octadec-11-enoyl-sn-glycerol 3-phosphate + acyl carrier protein | cytoplasm | 2.3.1.15 | g.242186.CDS.2322 and g.242186.CDS.878 | -
1-octadec-7-enoyl-sn-glycerol 3-phosphate O-acyltransferase (n-C18:1) | 1-octadec-11-enoyl-sn-glycerol 3-phosphate + cis-octadec-11-enoyl-[acyl-carrier protein] (n-C18:1) -> acyl carrier protein + 1,2-dioctadec-11-enoyl-sn-glycerol 3-phosphate | cytoplasm | 2.3.1.51 | g.242186.CDS.103 or g.242186.CDS.2448 | -
CDP-diacylglycerol synthetase (n-C18:1) | CTP + H+ + 1,2-dioctadec-11-enoyl-sn-glycerol 3-phosphate -> CDP-1,2-dioctadec-11-enoylglycerol + Diphosphate | cytoplasm | 2.7.7.41 | g.242186.CDS.2885 | -
Phosphatidylglycerol synthase (n-C18:1) | CDP-1,2-dioctadec-11-enoylglycerol + Glycerol 3-phosphate -> CMP + H+ + Phosphatidylglycerophosphate (dioctadec-11-enoyl, n-C18:1) | cytoplasm | 2.7.8.5 | g.242186.CDS.2258 | -
phosphatidylglycerol phosphate phosphatase (n-C18:1) | H2O + Phosphatidylglycerophosphate (dioctadec-11-enoyl, n-C18:1) -> Phosphatidylglycerol (dioctadec-11-enoyl, n-C18:1) + phosphate | cytoplasm | 3.1.3.27 | g.242186.CDS.1422 | -
Lysophospholipase L1 (2-acylglycerophosphotidate, n-C18:1) | 1-octadec-11-enoyl-sn-glycerol 3-phosphate + H2O -> Glycerol 3-phosphate + H+ + octadecenoate (n-C18:1) | cytoplasm | 3.1.1.5 | g.242186.CDS.2490 | -
anteisopentadecanoyl-glycerol-3-phosphate O-acyltransferase | fa4coa,Anteiso-C15:0 CoA Anteisopentadecanoyl-CoA + Glycerol 3-phosphate + H+ -> 1-anteisopentadecanoyl-sn-glycerol 3-phosphate (12-methyl-tetradecanoyl, anteiso-C15) + CoA | cytoplasm | 2.3.1.15 | g.242186.CDS.2322 and g.242186.CDS.878 | -
anteisopentadecanoyl-1-acylglycerol-3-phosphate O-acyltransferase | 1-anteisopentadecanoyl-sn-glycerol 3-phosphate (12-methyl-tetradecanoyl, anteiso-C15) + fa4coa,Anteiso-C15:0 CoA Anteisopentadecanoyl-CoA -> CoA + H+ + 1,2-dianteisopentadecanoyl-sn-glycerol 3-phosphate (12-methyl-tetradecanoyl, anteiso-C15) | cytoplasm | 2.3.1.51 | g.242186.CDS.2448 or g.242186.CDS.103 | -
anteisopentadecanoyl-phosphatidate cytidylyltransferase | CTP + H+ + 1,2-dianteisopentadecanoyl-sn-glycerol 3-phosphate (12-methyl-tetradecanoyl, anteiso-C15) -> CDP-1,2-dianteisopentadecanoylglycerol (12-methyl-tetradecanoyl, anteiso-C15) + Diphosphate | cytoplasm | 2.7.7.41 | g.242186.CDS.2885 | -
anteisopentadecanoyl-CDPdiacylglycerolsn-glycerol-3-phosphate 3-phosphatidyltransferase | CDP-1,2-dianteisopentadecanoylglycerol (12-methyl-tetradecanoyl, anteiso-C15) + Glycerol 3-phosphate -> CMP + H+ + Phosphatidylglycerophosphate (12-methyl-tetradecanoyl, anteiso-C15) | cytoplasm | 2.7.8.5 | g.242186.CDS.2258 | -
anteisopentadecanoyl-Phosphatidylglycerophosphate phosphohydrolase | H2O + Phosphatidylglycerophosphate (12-methyl-tetradecanoyl, anteiso-C15) -> Phosphatidylglycerol (12-methyl-tetradecanoyl, anteiso-C15) + phosphate | cytoplasm | 3.1.3.27 | g.242186.CDS.1422 | -
anteisoheptadecanoyl-glycerol-3-phosphate O-acyltransferase | fa12coa,Anteiso-C17:0 CoA Anteisoheptadecanoyl-CoA + Glycerol 3-phosphate -> 1-anteisoheptadecanoyl-sn-glycerol 3-phosphate (14-methyl-hexadecanoyl, anteiso-C17) + CoA | cytoplasm | 2.3.1.15 | g.242186.CDS.878 and g.242186.CDS.2322 | -
anteisoheptadecanoyl-1-acylglycerol-3-phosphate O-acyltransferase | 1-anteisoheptadecanoyl-sn-glycerol 3-phosphate (14-methyl-hexadecanoyl, anteiso-C17) + fa12coa,Anteiso-C17:0 CoA Anteisoheptadecanoyl-CoA -> CoA + 1,2-dianteisoheptadecanoyl-sn-glycerol 3-phosphate (14-methyl-hexadecanoyl, anteiso-C17) | cytoplasm | 2.3.1.51 | g.242186.CDS.103 or g.242186.CDS.2448 | -
anteisoheptadecanoyl-phosphatidate cytidylyltransferase | CTP + H+ + 1,2-dianteisoheptadecanoyl-sn-glycerol 3-phosphate (14-methyl-hexadecanoyl, anteiso-C17) -> CDP-1,2-dianteisoheptadecanoylglycerol (14-methyl-hexadecanoyl, anteiso-C17) + Diphosphate | cytoplasm | 2.7.7.41 | g.242186.CDS.2885 | -
anteisoheptadecanoyl-CDPdiacylglycerolsn-glycerol-3-phosphate 3-phosphatidyltransferase | CDP-1,2-dianteisoheptadecanoylglycerol (14-methyl-hexadecanoyl, anteiso-C17) + Glycerol 3-phosphate -> CMP + H+ + Phosphatidylglycerophosphate (14-methyl-hexadecanoyl, anteiso-C17) | cytoplasm | 2.7.8.5 | g.242186.CDS.2258 | -
anteisoheptadecanoyl-Phosphatidylglycerophosphate phosphohydrolase | H2O + Phosphatidylglycerophosphate (14-methyl-hexadecanoyl, anteiso-C17) -> Phosphatidylglycerol (14-methyl-hexadecanoyl, anteiso-C17) + phosphate | cytoplasm | 3.1.3.27 | g.242186.CDS.1422 | -
anteisoheptadecanoyl-CDPdiacylglycerol-serine O-phosphatidyltransferase | CDP-1,2-dianteisoheptadecanoylglycerol (14-methyl-hexadecanoyl, anteiso-C17) + L-serine -> CMP + H+ + Phosphatidylserine (14-methyl-hexadecanoyl, anteiso-C17) | cytoplasm | 2.7.8.8 | - | -
anteisoheptadecanoyl-phosphatidylserine decarboxylase | H+ + Phosphatidylserine (14-methyl-hexadecanoyl, anteiso-C17) -> CO2 + Phosphatidylethanolamine (14-methyl-hexadecanoyl, anteiso-C17) | cytoplasm | 4.1.1.65 | - | -
isotetradecanoyl-glycerol-3-phosphate O-acyltransferase | Glycerol 3-phosphate + H+ + fa1coa,Iso-C14:0 CoA Isotetradecanoyl-CoA -> 1-isotetradecanoyl-sn-glycerol 3-phosphate (12-methyl-tridecanoyl, iso-C14) + CoA | cytoplasm | 2.3.1.15 | g.242186.CDS.2322 and g.242186.CDS.878 | -
isotetradecanoyl-1-acylglycerol-3-phosphate O-acyltransferase | 1-isotetradecanoyl-sn-glycerol 3-phosphate (12-methyl-tridecanoyl, iso-C14) + fa1coa,Iso-C14:0 CoA Isotetradecanoyl-CoA -> CoA + H+ + 1,2-diisotetradecanoyl-sn-glycerol 3-phosphate (12-methyl-tridecanoyl, iso-C14) | cytoplasm | 2.3.1.51 | g.242186.CDS.103 or g.242186.CDS.2448 | -
isotetradecanoyl-phosphatidate cytidylyltransferase | CTP + H+ + 1,2-diisotetradecanoyl-sn-glycerol 3-phosphate (12-methyl-tridecanoyl, iso-C14) -> CDP-1,2-diisotetradecanoylglycerol (12-methyl-tridecanoyl, iso-C14) + Diphosphate | cytoplasm | 2.7.7.41 | g.242186.CDS.2885 | -
isotetradecanoyl-CDPdiacylglycerolsn-glycerol-3-phosphate 3-phosphatidyltransferase | CDP-1,2-diisotetradecanoylglycerol (12-methyl-tridecanoyl, iso-C14) + Glycerol 3-phosphate -> CMP + H+ + Phosphatidylglycerophosphate (12-methyltridecanoyl, iso-C14) | cytoplasm | 2.7.8.5 | g.242186.CDS.2258 | -
isotetradecanoyl-Phosphatidylglycerophosphate phosphohydrolase | H2O + Phosphatidylglycerophosphate (12-methyltridecanoyl, iso-C14) -> Phosphatidylglycerol (12-methyltridecanoyl, iso-C14) + phosphate | cytoplasm | 3.1.3.27 | g.242186.CDS.1422 | -
isopentadecanoyl-glycerol-3-phosphate O-acyltransferase | Glycerol 3-phosphate + H+ + fa3coa,Iso-C15:0 CoA Isopentadecanoyl-CoA -> 1-isopentadecanoyl-sn-glycerol 3-phosphate (13-methyl-tetradecanoyl, iso-C15) + CoA | cytoplasm | 2.3.1.15 | g.242186.CDS.878 and g.242186.CDS.2322 | -
isopentadecanoyl-1-acylglycerol-3-phosphate O-acyltransferase | 1-isopentadecanoyl-sn-glycerol 3-phosphate (13-methyl-tetradecanoyl, iso-C15) + fa3coa,Iso-C15:0 CoA Isopentadecanoyl-CoA -> CoA + H+ + 1,2-diisopentadecanoyl-sn-glycerol 3-phosphate (13-methyl-tetradecanoyl, iso-C15) | cytoplasm | 2.3.1.51 | g.242186.CDS.103 or g.242186.CDS.2448 | -
isopentadecanoyl-phosphatidate cytidylyltransferase | CTP + H+ + 1,2-diisopentadecanoyl-sn-glycerol 3-phosphate (13-methyl-tetradecanoyl, iso-C15) -> CDP-1,2-diisopentadecanoylglycerol (13-methyl-tetradecanoyl, iso-C15) + Diphosphate | cytoplasm | 2.7.7.41 | g.242186.CDS.2885 | -
isopentadecanoyl-CDPdiacylglycerolsn-glycerol-3-phosphate 3-phosphatidyltransferase | CDP-1,2-diisopentadecanoylglycerol (13-methyl-tetradecanoyl, iso-C15) + Glycerol 3-phosphate -> CMP + H+ + Phosphatidylglycerophosphate (13-methyltetradecanoyl, iso-C15) | cytoplasm | 2.7.8.5 | g.242186.CDS.2258 | -
isopentadecanoyl-Phosphatidylglycerophosphate phosphohydrolase | H2O + Phosphatidylglycerophosphate (13-methyltetradecanoyl, iso-C15) -> Phosphatidylglycerol (13-methyltetradecanoyl, iso-C15) + phosphate | cytoplasm | 3.1.3.27 | g.242186.CDS.1422 | -
isohexadecanoyl-glycerol-3-phosphate O-acyltransferase | Glycerol 3-phosphate + H+ + fa6coa,Iso-C16:0 CoA Isohexadecanoyl-CoA -> 1-isohexadecanoyl-sn-glycerol 3-phosphate (14-methyl-pentadecanoyl, iso-C16) + CoA | cytoplasm | 2.3.1.15 | g.242186.CDS.878 and g.242186.CDS.2322 | -
isohexadecanoyl-1-acylglycerol-3-phosphate O-acyltransferase | 1-isohexadecanoyl-sn-glycerol 3-phosphate (14-methyl-pentadecanoyl, iso-C16) + fa6coa,Iso-C16:0 CoA Isohexadecanoyl-CoA -> CoA + H+ + 1,2-diisohexadecanoyl-sn-glycerol 3-phosphate (14-methyl-pentadecanoyl, iso-C16) | cytoplasm | 2.3.1.51 | g.242186.CDS.103 or g.242186.CDS.2448 | -
isohexadecanoyl-phosphatidate cytidylyltransferase | CTP + H+ + 1,2-diisohexadecanoyl-sn-glycerol 3-phosphate (14-methyl-pentadecanoyl, iso-C16) -> CDP-1,2-diisohexadecanoylglycerol (14-methyl-pentadecanoyl, iso-C16) + Diphosphate | cytoplasm | 2.7.7.41 | g.242186.CDS.2885 | -
isohexadecanoyl-CDPdiacylglycerolsn-glycerol-3-phosphate 3-phosphatidyltransferase | CDP-1,2-diisohexadecanoylglycerol (14-methyl-pentadecanoyl, iso-C16) + Glycerol 3-phosphate -> CMP + H+ + Phosphatidylglycerophosphate (14-methylpentadecanoyl, iso-C16) | cytoplasm | 2.7.8.5 | g.242186.CDS.2258 | -
isohexadecanoyl-Phosphatidylglycerophosphate phosphohydrolase | H2O + Phosphatidylglycerophosphate (14-methylpentadecanoyl, iso-C16) -> Phosphatidylglycerol (14-methylpentadecanoyl, iso-C16) + phosphate | cytoplasm | 3.1.3.27 | g.242186.CDS.1422 | -
isoheptadecanoyl-glycerol-3-phosphate O-acyltransferase | Glycerol 3-phosphate + fa11coa, Iso-C17:0 CoA Isoheptadecanoyl-CoA -> 1-isoheptadecanoyl-sn-glycerol 3-phosphate (15-methyl-hexadecanoyl, iso-C17) + CoA | cytoplasm | 2.3.1.15 | g.242186.CDS.2322 and g.242186.CDS.878 | -
isoheptadecanoyl-1-acylglycerol-3-phosphate O-acyltransferase | 1-isoheptadecanoyl-sn-glycerol 3-phosphate (15-methyl-hexadecanoyl, iso-C17) + fa11coa, Iso-C17:0 CoA Isoheptadecanoyl-CoA -> CoA + 1,2-diisoheptadecanoyl-sn-glycerol 3-phosphate (15-methyl-hexadecanoyl, iso-C17) | cytoplasm | 2.3.1.51 | g.242186.CDS.103 or g.242186.CDS.2448 | -
isoheptadecanoyl-phosphatidate cytidylyltransferase | CTP + H+ + 1,2-diisoheptadecanoyl-sn-glycerol 3-phosphate (15-methyl-hexadecanoyl, iso-C17) -> CDP-1,2-diisoheptadecanoylglycerol (15-methyl-hexadecanoyl, iso-C17) + Diphosphate | cytoplasm | 2.7.7.41 | g.242186.CDS.2885 | -
isoheptadecanoyl-CDPdiacylglycerolsn-glycerol-3-phosphate 3-phosphatidyltransferase | CDP-1,2-diisoheptadecanoylglycerol (15-methyl-hexadecanoyl, iso-C17) + Glycerol 3-phosphate -> CMP + H+ + Phosphatidylglycerophosphate (15-methyl-hexadecanoyl, iso-C17) | cytoplasm | 2.7.8.5 | g.242186.CDS.2258 | -
isoheptadecanoyl-Phosphatidylglycerophosphate phosphohydrolase | H2O + Phosphatidylglycerophosphate (15-methyl-hexadecanoyl, iso-C17) -> Phosphatidylglycerol (15-methyl-hexadecanoyl, iso-C17) + phosphate | cytoplasm | 3.1.3.27 | g.242186.CDS.1422 | -
isoheptadecanoyl-CDPdiacylglycerol-serine O-phosphatidyltransferase | CDP-1,2-diisoheptadecanoylglycerol (15-methyl-hexadecanoyl, iso-C17) + L-serine -> CMP + H+ + Phosphatidylserine (15-methyl-hexadecanoyl, iso-C17) | cytoplasm | 2.7.8.8 | - | -
isoheptadecanoyl-phosphatidylserine decarboxylase | H+ + Phosphatidylserine (15-methyl-hexadecanoyl, iso-C17) -> CO2 + Phosphatidylethanolamine (15-methyl-hexadecanoyl, iso-C17) | cytoplasm | 4.1.1.65 | - | -
Glycerol-3-Phosphate Dehydrogenase (NAD) | Glycerol 3-phosphate + NAD+ <-> Dihydroxyacetone phosphate + H+ + NADH | cytoplasm | 1.1.1.94 | g.242186.CDS.1994 or g.242186.CDS.1994 | -
Alkaline Phosphatase | Dihydroxyacetone phosphate + H2O -> glycerone + phosphate | cytoplasm | 3.1.3.1 | g.242186.CDS.1823 or g.242186.CDS.1026 or g.242186.CDS.2228 or g.242186.CDS.1007 or g.242186.CDS.1958 or g.242186.CDS.4044 or g.242186.CDS.1768 or g.242186.CDS.1579 or g.242186.CDS.1356 or g.242186.CDS.2870 or g.242186.CDS.2201 or g.242186.CDS.761 or g.242186.CDS.65 or g.242186.CDS.3305 or g.242186.CDS.2568 or g.242186.CDS.3668 or g.242186.CDS.2064 or g.242186.CDS.1229 or g.242186.CDS.2682 or g.242186.CDS.354 | -
dihydroxyacetone kinase | ATP + glycerone -> ADP + Dihydroxyacetone phosphate + H+ | cytoplasm | 2.7.1.29 | g.242186.CDS.4171 | -
glycerol-3-phosphate dehydrogenase (NADP) | Glycerol 3-phosphate + NADP+ -> Dihydroxyacetone phosphate + H+ + NADPH | cytoplasm | 1.1.1.94 | g.242186.CDS.1994 or g.242186.CDS.1994 | -
glycerol-3-phosphate dehydrogenase (ubiquinone-8) | Glycerol 3-phosphate + Ubiquinone-8 -> Dihydroxyacetone phosphate + Ubiquinol-8 | cytoplasm | 1.1.99.5 | g.242186.CDS.1589 | -
glycerol-3-phosphate dehydrogenase (menaquinone-8) | Glycerol 3-phosphate + Menaquinone 8 -> Dihydroxyacetone phosphate + Menaquinol 8 | cytoplasm | 1.1.99.5 | g.242186.CDS.1589 | -
glycerol-3-phosphate dehydrogenase (demethylmenaquinone-8) | 2-Demethylmenaquinone 8 + Glycerol 3-phosphate -> 2-Demethylmenaquinol 8 + Dihydroxyacetone phosphate | cytoplasm | 1.1.99.5 | g.242186.CDS.1589 | -
glycerol 3 phosphate dehydrogenase FAD irreversible | FAD + Glycerol 3-phosphate -> Dihydroxyacetone phosphate + FADH2 | cytoplasm | - | g.242186.CDS.1589 or g.242186.CDS.1215 | -
Glycerophosphodiester Phosphodiesterase (Glycerophosphocholine) | sn-Glycero-3-phosphocholine + H2O -> Choline + Glycerol 3-phosphate + H+ | cytoplasm | 3.1.4.2, 3.1.4.46 | g.242186.CDS.2868 | -
Lysophospholipase L1 (2-acylglycerophosphoethanolamine, n-C12:0) | 1-Acyl-sn-glycero-3-phosphoethanolamine (n-C12:0) + H2O -> laurate + sn-Glycero-3-phosphoethanolamine + H+ | cytoplasm | 3.1.1.5 | g.242186.CDS.2490 | -
Glycerophosphodiester phosphodiesterase (Glycerophosphoethanolamine) | sn-Glycero-3-phosphoethanolamine + H2O -> Ethanolamine + Glycerol 3-phosphate + H+ | cytoplasm | 3.1.4.46 | g.242186.CDS.2868 | -
Lysophospholipase L1 (2-acylglycerophosphoethanolamine, n-C14:0) | 1-Acyl-sn-glycero-3-phosphoethanolamine (n-C14:0) + H2O -> sn-Glycero-3-phosphoethanolamine + H+ + tetradecanoate (n-C14:0) | cytoplasm | 3.1.1.5 | g.242186.CDS.2490 | -
Lysophospholipase L1 (2-acylglycerophosphoethanolamine, n-C14:1) | 1-Acyl-sn-glycero-3-phosphoethanolamine (n-C14:1) + H2O -> sn-Glycero-3-phosphoethanolamine + H+ + tetradecenoate (n-C14:1) | cytoplasm | 3.1.1.5 | g.242186.CDS.2490 | -
Lysophospholipase L1 (2-acylglycerophosphoethanolamine, n-C16:0) | 1-Acyl-sn-glycero-3-phosphoethanolamine (n-C16:0) + H2O -> sn-Glycero-3-phosphoethanolamine + H+ + Hexadecanoate (n-C16:0) | cytoplasm | 3.1.1.5 | g.242186.CDS.2490 | -
Lysophospholipase L1 (2-acylglycerophosphoethanolamine, n-C16:1) | 1-Acyl-sn-glycero-3-phosphoethanolamine (n-C16:1) + H2O -> sn-Glycero-3-phosphoethanolamine + H+ + Hexadecenoate (n-C16:1) | cytoplasm | 3.1.1.5 | g.242186.CDS.2490 | -
Lysophospholipase L1 (2-acylglycerophosphoethanolamine, n-C18:0) | 1-Acyl-sn-glycero-3-phosphoethanolamine (n-C18:0) + H2O -> sn-Glycero-3-phosphoethanolamine + H+ + octadecanoate (n-C18:0) | cytoplasm | 3.1.1.5 | g.242186.CDS.2490 | -
Lysophospholipase L1 (2-acylglycerophosphoethanolamine, n-C18:1) | 1-Acyl-sn-glycero-3-phosphoethanolamine (n-C18:1) + H2O -> sn-Glycero-3-phosphoethanolamine + H+ + octadecenoate (n-C18:1) | cytoplasm | 3.1.1.5 | g.242186.CDS.2490 | -
Lysophospholipase L1 (2-acylglycerophosphoglycerol, n-C12:0) | 1-Acyl-sn-glycero-3-phosphoglycerol (n-C12:0) + H2O -> laurate + Glycerophosphoglycerol + H+ | cytoplasm | 3.1.1.5 | g.242186.CDS.2490 | -
Glycerophosphodiester phosphodiesterase (Glycerophosphoglycerol) | Glycerophosphoglycerol + H2O -> Glycerol 3-phosphate + Glycerol + H+ | cytoplasm | 3.1.4.46 | g.242186.CDS.2868 | -
Lysophospholipase L1 (2-acylglycerophosphoglycerol, n-C14:0) | 1-Acyl-sn-glycero-3-phosphoglycerol (n-C14:0) + H2O -> Glycerophosphoglycerol + H+ + tetradecanoate (n-C14:0) | cytoplasm | 3.1.1.5 | g.242186.CDS.2490 | -
Lysophospholipase L1 (2-acylglycerophosphoglycerol, n-C14:1) | 1-Acyl-sn-glycero-3-phosphoglycerol (n-C14:1) + H2O -> Glycerophosphoglycerol + H+ + tetradecenoate (n-C14:1) | cytoplasm | 3.1.1.5 | g.242186.CDS.2490 | -
Lysophospholipase L1 (2-acylglycerophosphoglycerol, n-C16:0) | 1-Acyl-sn-glycero-3-phosphoglycerol (n-C16:0) + H2O -> Glycerophosphoglycerol + H+ + Hexadecanoate (n-C16:0) | cytoplasm | 3.1.1.5 | g.242186.CDS.2490 | -
Lysophospholipase L1 (2-acylglycerophosphoglycerol, n-C16:1) | 1-Acyl-sn-glycero-3-phosphoglycerol (n-C16:1) + H2O -> Glycerophosphoglycerol + H+ + Hexadecenoate (n-C16:1) | cytoplasm | 3.1.1.5 | g.242186.CDS.2490 | -
Lysophospholipase L1 (2-acylglycerophosphoglycerol, n-C18:0) | 1-Acyl-sn-glycero-3-phosphoglycerol (n-C18:0) + H2O -> Glycerophosphoglycerol + H+ + octadecanoate (n-C18:0) | cytoplasm | 3.1.1.5 | g.242186.CDS.2490 | -
Lysophospholipase L1 (2-acylglycerophosphoglycerol, n-C18:1) | 1-Acyl-sn-glycero-3-phosphoglycerol (n-C18:1) + H2O -> Glycerophosphoglycerol + H+ + octadecenoate (n-C18:1) | cytoplasm | 3.1.1.5 | g.242186.CDS.2490 | -
Lysophospholipase L2 (2-acylglycerophosphotidate, n-C12:0) | 2-dodecanoyl-sn-glycerol 3-phosphate + H2O -> laurate + Glycerol 3-phosphate + 2 H+ | cytoplasm | 3.1.1.5 | g.242186.CDS.2490 | -
Lysophospholipase L2 (2-acylglycerophosphotidate, n-C14:0) | 2-tetradecanoyl-sn-glycerol 3-phosphate + H2O -> Glycerol 3-phosphate + 2 H+ + tetradecanoate (n-C14:0) | cytoplasm | 3.1.1.5 | g.242186.CDS.2490 | -
Lysophospholipase L2 (2-acylglycerophosphotidate, n-C14:1) | 2-tetradec-7-enoyl-sn-glycerol 3-phosphate + H2O -> Glycerol 3-phosphate + 2 H+ + tetradecenoate (n-C14:1) | cytoplasm | 3.1.1.5 | g.242186.CDS.2490 | -
Lysophospholipase L2 (2-acylglycerophosphotidate, n-C16:0) | 2-hexadecanoyl-sn-glycerol 3-phosphate + H2O -> Glycerol 3-phosphate + 2 H+ + Hexadecanoate (n-C16:0) | cytoplasm | 3.1.1.5 | g.242186.CDS.2490 | -
Lysophospholipase L2 (2-acylglycerophosphotidate, n-C16:1) | 2-hexadec-9-enoyl-sn-glycerol 3-phosphate + H2O -> Glycerol 3-phosphate + 2 H+ + Hexadecenoate (n-C16:1) | cytoplasm | 3.1.1.5 | g.242186.CDS.2490 | -
Lysophospholipase L2 (2-acylglycerophosphotidate, n-C18:0) | 2-octadecanoyl-sn-glycerol 3-phosphate + H2O -> Glycerol 3-phosphate + 2 H+ + octadecanoate (n-C18:0) | cytoplasm | 3.1.1.5 | g.242186.CDS.2490 | -
Lysophospholipase L2 (2-acylglycerophosphotidate, n-C18:1) | 2-octadec-11-enoyl-sn-glycerol 3-phosphate + H2O -> Glycerol 3-phosphate + 2 H+ + octadecenoate (n-C18:1) | cytoplasm | 3.1.1.5 | g.242186.CDS.2490 | -
Lysophospholipase L2 (2-acylglycerophosphoethanolamine, n-C12:0) | 2-Acyl-sn-glycero-3-phosphoethanolamine (n-C12:0) + H2O -> laurate + sn-Glycero-3-phosphoethanolamine + H+ | cytoplasm | 3.1.1.5 | g.242186.CDS.2490 | -
Lysophospholipase L2 (2-acylglycerophosphoethanolamine, n-C14:0) | 2-Acyl-sn-glycero-3-phosphoethanolamine (n-C14:0) + H2O -> sn-Glycero-3-phosphoethanolamine + H+ + tetradecanoate (n-C14:0) | cytoplasm | 3.1.1.5 | g.242186.CDS.2490 | -
Lysophospholipase L2 (2-acylglycerophosphoethanolamine, n-C14:1) | 2-Acyl-sn-glycero-3-phosphoethanolamine (n-C14:1) + H2O -> sn-Glycero-3-phosphoethanolamine + H+ + tetradecenoate (n-C14:1) | cytoplasm | 3.1.1.5 | g.242186.CDS.2490 | -
Lysophospholipase L2 (2-acylglycerophosphoethanolamine, n-C16:0) | 2-Acyl-sn-glycero-3-phosphoethanolamine (n-C16:0) + H2O -> sn-Glycero-3-phosphoethanolamine + H+ + Hexadecanoate (n-C16:0) | cytoplasm | 3.1.1.5 | g.242186.CDS.2490 | -
Lysophospholipase L2 (2-acylglycerophosphoethanolamine, n-C16:1) | 2-Acyl-sn-glycero-3-phosphoethanolamine (n-C16:1) + H2O -> sn-Glycero-3-phosphoethanolamine + H+ + Hexadecenoate (n-C16:1) | cytoplasm | 3.1.1.5 | g.242186.CDS.2490 | -
Lysophospholipase L2 (2-acylglycerophosphoethanolamine, n-C18:0) | 2-Acyl-sn-glycero-3-phosphoethanolamine (n-C18:0) + H2O -> sn-Glycero-3-phosphoethanolamine + H+ + octadecanoate (n-C18:0) | cytoplasm | 3.1.1.5 | g.242186.CDS.2490 | -
Lysophospholipase L2 (2-acylglycerophosphoethanolamine, n-C18:1) | 2-Acyl-sn-glycero-3-phosphoethanolamine (n-C18:1) + H2O -> sn-Glycero-3-phosphoethanolamine + H+ + octadecenoate (n-C18:1) | cytoplasm | 3.1.1.5 | g.242186.CDS.2490 | -
Lysophospholipase L2 (2-acylglycerophosphoglycerol, n-C12:0) | 2-Acyl-sn-glycero-3-phosphoglycerol (n-C12:0) + H2O -> laurate + Glycerophosphoglycerol + H+ | cytoplasm | 3.1.1.5 | g.242186.CDS.2490 | -
Lysophospholipase L2 (2-acylglycerophosphoglycerol, n-C14:0) | 2-Acyl-sn-glycero-3-phosphoglycerol (n-C14:0) + H2O -> Glycerophosphoglycerol + H+ + tetradecanoate (n-C14:0) | cytoplasm | 3.1.1.5 | g.242186.CDS.2490 | -
Lysophospholipase L2 (2-acylglycerophosphoglycerol, n-C14:1) | 2-Acyl-sn-glycero-3-phosphoglycerol (n-C14:1) + H2O -> Glycerophosphoglycerol + H+ + tetradecenoate (n-C14:1) | cytoplasm | 3.1.1.5 | g.242186.CDS.2490 | -
Lysophospholipase L2 (2-acylglycerophosphoglycerol, n-C16:0) | 2-Acyl-sn-glycero-3-phosphoglycerol (n-C16:0) + H2O -> Glycerophosphoglycerol + H+ + Hexadecanoate (n-C16:0) | cytoplasm | 3.1.1.5 | g.242186.CDS.2490 | -
Lysophospholipase L2 (2-acylglycerophosphoglycerol, n-C16:1) | 2-Acyl-sn-glycero-3-phosphoglycerol (n-C16:1) + H2O -> Glycerophosphoglycerol + H+ + Hexadecenoate (n-C16:1) | cytoplasm | 3.1.1.5 | g.242186.CDS.2490 | -
Lysophospholipase L2 (2-acylglycerophosphoglycerol, n-C18:0) | 2-Acyl-sn-glycero-3-phosphoglycerol (n-C18:0) + H2O -> Glycerophosphoglycerol + H+ + octadecanoate (n-C18:0) | cytoplasm | 3.1.1.5 | g.242186.CDS.2490 | -
Lysophospholipase L2 (2-acylglycerophosphoglycerol, n-C18:1) | 2-Acyl-sn-glycero-3-phosphoglycerol (n-C18:1) + H2O -> Glycerophosphoglycerol + H+ + octadecenoate (n-C18:1) | cytoplasm | 3.1.1.5 | g.242186.CDS.2490 | -
Phosphoethanolamine Cytidyltransferase | CTP + O-phosphonatoethanaminium(1-) + H+ -> CDP-ethanolamine(1-) + Diphosphate | cytoplasm | 2.7.7.14 | g.242186.CDS.85 | -

Subsystem: Glycerophospholipid metabolism